Organism: Sus scrofa
Source: Rat Genome Database Pathway Ontology annotations
Evidence codes: ISO sequence orthology

Genes annotated directly (3):
- GNAQ (G protein subunit alpha q): ISO PMID:12890892
- HCRT (hypocretin neuropeptide precursor): ISO PMID:12890892
- HCRTR1 (hypocretin receptor 1): ISO PMID:12890892

Pathway: orexin/hypocretin signaling pathway via orexin/hypocretin receptor 1
Orexin/hypocretin signaling through receptor 1 couples to Galphaq class of G proteins. Orexin/hypocretin receptor 1 primarily binds orexin A. Orexin A and B are derived from prepro-orexin precursor.
Identifier: PW:0000585
Parent terms: is a orexin/hypocretin signaling pathway
